One subsystem of AGORA2 Lachnospiraceae nov ERR1203964, a genome-scale metabolic model of Lachnospiraceae nov ERR1203964, version 2.01: 7 reactions and 4 genes.
Reactions are grouped by the subsystem they have in other AGORA2 strains.

- D-Erythrose 4-phosphate + H2O + NAD+ ⇌ 4-Phospho-D-erythronate + 2 H+ + NADH in the cytoplasm. Erythrose 4-phosphate dehydrogenase (EC 1.2.1.72), encoded by ERR1203964.contigs.RAST.CDS.3687.
- Glyceraldehyde 3-phosphate + L-glutamine + D-ribulose 5-phosphate(2-) → L-glutamate + 3 H2O + H+ + phosphate + Pyridoxal 5-phosphate in the cytoplasm. Pyridoxine biosynthesis glutamine amidotransferase (EC 2.4.2.-), no gene assigned.
- L-glutamate + 2-Oxo-3-hydroxy-4-phosphobutanoate ⇌ 2-Oxoglutarate + O-Phospho-4-hydroxy-L-threonine in the cytoplasm. O-Phospho-4-hydroxy-L-threonine:2-oxoglutarate aminotransferase (EC 2.6.1.52), encoded by ERR1203964.contigs.RAST.CDS.530.
- H2O + O-Phospho-4-hydroxy-L-threonine → 4-Hydroxy-L-threonine + phosphate in the cytoplasm. 4-Hydroxy-L-threonine synthase (EC 4.2.3.1), encoded by ERR1203964.contigs.RAST.CDS.2995.
- ATP + Pyridoxamine → ADP + H+ + Pyridoxamine 5-phosphate in the cytoplasm. Pyridoxamine Kinase (EC 2.7.1.35), encoded by ERR1203964.contigs.RAST.CDS.1814.
- ATP + Pyridoxal → ADP + H+ + Pyridoxal 5-phosphate in the cytoplasm. Pyridoxal Kinase (EC 2.7.1.35), encoded by ERR1203964.contigs.RAST.CDS.1814.
- ATP + Pyridoxine → ADP + H+ + Pyridoxine 5-phosphate in the cytoplasm. Pyridoxine Kinase (EC 2.7.1.35), encoded by ERR1203964.contigs.RAST.CDS.1814.

Genes: ERR1203964.contigs.RAST.CDS.2995, ERR1203964.contigs.RAST.CDS.3687, ERR1203964.contigs.RAST.CDS.530, ERR1203964.contigs.RAST.CDS.1814

Subsystem: Vitamin B6 metabolism